Organism: Lupinus albus
Source: MapMan bin assignment (PLAZA 5.0)

Genes assigned to this bin (2):
- Lalb_Chr03g0040541
- Lalb_Chr03g0040531

MapMan bin: Cell cycle organisation > mitosis and meiosis > meiotic recombination > meiotic crossover > class I interference-sensitive crossover pathway > accessory protein (SPO22/ZIP4)
Identifier: 13.3.5.5.1.5
Parent bin: Cell cycle organisation > mitosis and meiosis > meiotic recombination > meiotic crossover > class I interference-sensitive crossover pathway
